Organism: Sphingomonas sinipercae. Proteins placed by automatic annotation (unreviewed entries).

Member: 6-carboxytetrahydropterin synthase (EC 4.1.2.50). Genes: G7078_10120 (A0A6G7ZQ29)
  7,8-dihydroneopterin 3'-triphosphate + H2O = 6-carboxy-5,6,7,8-tetrahydropterin + triphosphate + acetaldehyde + 2 H(+) [RHEA:27966]
Member: 7-carboxy-7-deazaguanine synthase (EC 4.3.99.3). Genes: queE (G7078_10115, A0A6G7ZQB9)
  6-carboxy-5,6,7,8-tetrahydropterin + H(+) = 7-carboxy-7-carbaguanine + NH4(+) [RHEA:27974]
Member: 7-cyano-7-deazaguanine synthase (EC 6.3.4.20). Genes: queC (G7078_08495, A0A6G7ZP94)
  7-carboxy-7-carbaguanine + NH4(+) + 2 ATP = 7-cyano-7-carbaguanine + 2 AMP + 2 diphosphate + 2 H(+) [RHEA:27982]

Pathway: 7-cyano-7-deazaguanine biosynthesis (purine metabolism) in Sphingomonas sinipercae.
